Gluconeogenesis in Levilactobacillus suantsaii

Class: Carbohydrate biosynthesis. Proteins placed by automatic annotation (unreviewed entries).

Member: pyruvate, water dikinase (EC 2.7.9.2). Genes: DXH47_00130 (A0A4V1LFN4)
  pyruvate + ATP + H2O = phosphoenolpyruvate + AMP + phosphate + 2 H(+) [RHEA:11364]
Member: glucose-6-phosphate isomerase (EC 5.3.1.9). Genes: pgi (DXH47_00170, A0A4Q0VMJ7)
  alpha-D-glucose 6-phosphate = beta-D-fructose 6-phosphate [RHEA:11816]
Member: triose-phosphate isomerase (EC 5.3.1.1). Genes: tpiA (DXH47_00465, A0A4Q0VMM5)
  D-glyceraldehyde 3-phosphate = dihydroxyacetone phosphate [RHEA:18585]
